SF3B4: predicted functional interactions
Reactome functional interaction network. Organism: Homo sapiens.

- SF3B4 has a predicted functional interaction (classifier score) with DDX17 (0.88), LARP7 (0.95), RBM15B (0.93), RBM23 (0.92), RBM4 (0.92), SCNM1 (0.91), SFPQ (0.96), TFIP11 (0.88).